# Solute transport > channels > copper cation channel (COPT)

Organism: Trifolium pratense
Source: MapMan bin assignment (PLAZA 5.0)

Genes assigned to this bin (12):
TPR.G1030, TPR.G13634, TPR.G13645, TPR.G17897, TPR.G23593, TPR.G23637, TPR.G30543, TPR.G33181, TPR.G35028, TPR.G35034, TPR.G3570, TPR.G38913

Identifier: 24.3.12
Parent bin: Solute transport > channels
